Organism: Calamus simplicifolius
Source: MapMan bin assignment (PLAZA 5.0)

Genes assigned to this bin (1):
- CALSI_Maker00040334

MapMan bin: RNA processing > organelle machinery > pre-mRNA splicing > mitochondrial RNA splicing > group-II intron splicing > splicing factor (WTF9)
Identifier: 16.11.4.2.1.7
Parent bin: RNA processing > organelle machinery > pre-mRNA splicing > mitochondrial RNA splicing > group-II intron splicing
